# Polyketide sugar unit biosynthesis - Dactylococcopsis salina
KEGG pathway dsl00523
Organism: Dactylococcopsis salina (Prokaryotes > Bacteria > Cyanobacteriota > Dactylococcopsis)
The steps and any description are KEGG's general ones. This genome's genes are matched to them by orthology.
Class: Metabolism > Metabolism of terpenoids and polyketides

## dTDP-L-Rha biosynthesis, Glc-1P => dTDP-L-Rha (module M00793, complete in this genome)
Step 1: D-Glucose 1-phosphate => dTDP-glucose. dTTP + D-Glucose 1-phosphate <=> Diphosphate + dTDP-glucose (R02328, EC 2.7.7.24). Catalysed by glucose-1-phosphate thymidylyltransferase: Dacsa_0593.
Step 2: dTDP-glucose => dTDP-4-oxo-6-deoxy-D-glucose. dTDP-glucose <=> dTDP-4-oxo-6-deoxy-D-glucose + H2O (R06513, EC 4.2.1.46). Catalysed by dTDP-glucose 4,6-dehydratase: Dacsa_1703.
Step 3: dTDP-4-oxo-6-deoxy-D-glucose <=> dTDP-4-dehydro-beta-L-rhamnose (R06514, EC 5.1.3.13). Catalysed by dTDP-4-dehydrorhamnose 3,5-epimerase: Dacsa_0595.
Step 4: dTDP-4-dehydro-beta-L-rhamnose => dTDP-L-rhamnose. dTDP-L-rhamnose + NADP+ <=> dTDP-4-dehydro-beta-L-rhamnose + NADPH + H+ (R02777, EC 1.1.1.133). Catalysed by dTDP-4-dehydrorhamnose reductase: Dacsa_0594.

## Compounds on the reference map, across all species
D-Glucose 1-phosphate; dTDP-4-dehydro-beta-L-rhamnose; dTDP-glucose; dTDP-6-deoxy-beta-L-talose; dTDP-L-rhamnose; dTDP-4-amino-4,6-dideoxy-D-glucose; dTDP-D-glucuronate; dTDP-3,4-dioxo-2,6-dideoxy-D-glucose; dTDP-D-fucose; dTDP-4-dimethylamino-4,6-dideoxy-5-C-methyl-D-allose; dTDP-4-oxo-5-C-methyl-L-rhamnose; dTDP-4-amino-4,6-dideoxy-5-C-methyl-D-allose; dTDP-4-oxo-6-deoxy-D-glucose; dTDP-3-oxo-6-deoxy-D-glucose; dTDP-3-oxo-4,6-dideoxy-D-glucose; dTDP-3-amino-3,4,6-trideoxy-D-glucose; dTDP-D-desosamine; dTDP-6-deoxy-D-allose; dTDP-3-methyl-4-oxo-2,6-dideoxy-L-allose; dTDP-L-mycarose; Maltol; dTDP-L-megosamine; dTDP-L-olivose; dTDP-L-oleandrose; dTDP-4-oxo-2,6-dideoxy-D-glucose; dTDP-3-amino-3,6-dideoxy-D-glucose; dTDP-4-oxo-6-deoxy-D-allose; dTDP-4-oxo-2,6-dideoxy-L-mannose; dTDP-4-oxo-2,6-dideoxy-D-allose; dTDP-D-mycaminose; dTDP-3-amino-2,3,6-trideoxy-4-keto-D-glucose; dTDP-5-dimethyl-L-lyxose; dTDP-3-oxo-2,6-dideoxy-D-glucose; dTDP-2,6-dideoxy-D-kanosamine; dTDP-D-angolosamine; dTDP-4-oxo-2,3,6-trideoxy-D-glucose; dTDP-4-amino-2,3,4,6-tetradeoxy-D-glucose; dTDP-D-forosamine; dTDP-3-methyl-4-oxo-2,6-dideoxy-D-glucose; dTDP-3-amino-3,6-dideoxy-alpha-D-galactopyranose; dTDP-3-dimethylamino-3,6-dideoxy-alpha-D-galactopyranose; dTDP-3-dehydro-6-deoxy-alpha-D-galactopyranose; dTDP-3-acetamido-3,6-dideoxy-alpha-D-galactopyranose; dTDP-alpha-D-fucofuranose; dTDP-3-O-methyl-4-oxo-2,6-dideoxy-L-mannose; dTDP-3-N,N-dimethylamino-2,3,6-trideoxy-4-keto-D-glucose; dTDP-3-N,N-dimethylamino-4-oxo-2,3,6-trideoxy-L-allose; dTDP-4-hydroxyamino-4,6-dideoxy-alpha-D-glucose; dTDP-4-deoxy-4-thio-alpha-D-digitoxose; dTDP-3-O-methyl-beta-L-rhamnose; dTDP-4-oxo-alpha-D-xylose; dTDP-4-oxo-2-deoxy-alpha-D-pentos-2-ene; dTDP-4-oxo-2-deoxy-beta-L-xylose; dTDP-4-amino-2,4-dideoxy-beta-L-xylose; dTDP-4-methylamino-2,4-dideoxy-beta-L-xylose; dTDP-4-ethylamino-3-O-methyl-2,4-dideoxy-L-threo-pentopyranose; dTDP-3-methyl-4-oxo-alpha-D-ribopyranose; dTDP-madurosamine

## Modules complete in this genome
dTDP-L-Rha biosynthesis, Glc-1P => dTDP-L-Rha (M00793)

## Related pathways
Novobiocin biosynthesis; Amino sugar and nucleotide sugar metabolism; Streptomycin biosynthesis
